Organism: Maridesulfovibrio ferrireducens. Proteins placed by automatic annotation (unreviewed entries).

Member: 3-deoxy-8-phosphooctulonate synthase (EC 2.5.1.55). Genes: kdsA (SAMN05660337_0987, A0A1G9E7P4)
  D-arabinose 5-phosphate + phosphoenolpyruvate + H2O = 3-deoxy-alpha-D-manno-2-octulosonate-8-phosphate + phosphate [RHEA:14053]

Pathway: lipopolysaccharide biosynthesis (bacterial outer membrane biogenesis) in Maridesulfovibrio ferrireducens.
